Lipid A biosynthesis in Paenacidovorax monticola KACC 19171

Genome GCF_014489595.1 (Betaproteobacteria); 8 of 9 orthologous groups present.

- LpxA, Acyl-[acyl carrier protein]--UDP-N-acetylglucosamine O-acyltransferase (COG1043; EC 2.3.1.129): H9L24_RS07465 (WP_187737618.1, 261 aa)
- LpxC, UDP-3-O-acyl-N-acetylglucosamine deacetylase (COG0774; EC 3.5.1.108): H9L24_RS12100 (WP_187734869.1, 307 aa)
- LpxD, UDP-3-O-[3-hydroxymyristoyl] glucosamine N-acyltransferase (COG1044; EC 2.3.1.191): H9L24_RS07475 (WP_187737620.1, 332 aa)
- LpxB, Lipid A disaccharide synthetase (COG0763; EC 2.4.1.182): H9L24_RS07460 (WP_187737617.1, 385 aa)
- LpxK, Tetraacyldisaccharide-1-P 4'-kinase (Lipid A 4'-kinase) (COG1663; EC 2.7.1.130): H9L24_RS05405 (WP_187737290.1, 336 aa)
- KdsA, 3-deoxy-D-manno-octulosonic acid (KDO) 8-phosphate synthase (COG2877; EC 2.5.1.55): H9L24_RS08790 (WP_187737815.1, 285 aa)
- KdsB, CMP-2-keto-3-deoxyoctulosonic acid synthetase (COG1212; EC 2.7.7.38): H9L24_RS05415 (WP_187737292.1, 261 aa)
- LpxP, Palmitoleoyl-ACP: Kdo2-lipid-IV acyltransferase (COG1560; EC 2.3.1.242): H9L24_RS18380 (WP_187735853.1, 299 aa), H9L24_RS19415 (WP_187736006.1, 282 aa)
Not found in this genome: KdtA (COG1519)
